Organism: Mucilaginibacter mallensis. Proteins placed by automatic annotation (unreviewed entries).

Sub-pathway: protoheme from protoporphyrin-IX
Step 1 of 1: protoporphyrin ferrochelatase (EC 4.98.1.1); coproporphyrin ferrochelatase (EC 4.99.1.9). Genes: hemH (SAMN05216490_0071, A0A1H1MH55)
  heme b + 2 H(+) = protoporphyrin IX + Fe(2+) [RHEA:22584]
  Fe-coproporphyrin III + 2 H(+) = coproporphyrin III + Fe(2+) [RHEA:49572]

Pathway: protoheme biosynthesis (porphyrin-containing compound metabolism) in Mucilaginibacter mallensis.
